Organism: Morus notabilis
Source: PlantRegMap
Method: promoter scan with the factor's binding motif, no further support

Genes with the motif in their promoter (324):
Chalcone, Heat, L484_000328, L484_000514, L484_000792, L484_000816, L484_000882, L484_001006, L484_001010, L484_001014, L484_001107, L484_001196, L484_001297, L484_001808, L484_001819, L484_001833, L484_001859, L484_001906, L484_001980, L484_001994, L484_001995, L484_002301, L484_002302, L484_002323, L484_002519,
L484_002601, L484_002608, L484_002705, L484_002867, L484_002904, L484_002933, L484_002962, L484_003042, L484_003422, L484_003632, L484_003867, L484_003920, L484_003931, L484_003983, L484_004000, L484_004054, L484_004082, L484_004117, L484_004254, L484_004525, L484_004538, L484_004696, L484_004773, L484_004788, L484_004802,
L484_004831, L484_004926, L484_005016, L484_005126, L484_005283, L484_005689, L484_005764, L484_005872, L484_006116, L484_006372, L484_006429, L484_006454, L484_006481, L484_006485, L484_006583, L484_006620, L484_006706, L484_007013, L484_007022, L484_007228, L484_007270, L484_007388, L484_007515, L484_007547, L484_007568,
L484_007637, L484_007694, L484_007697, L484_007726, L484_007819, L484_007820, L484_007828, L484_007863, L484_007902, L484_008060, L484_008169, L484_008251, L484_008290, L484_008337, L484_008397, L484_008443, L484_008511, L484_008522, L484_008540, L484_008592, L484_008702, L484_008729, L484_008947, L484_009061, L484_009112,
L484_009206, L484_009225, L484_009262, L484_009294, L484_009549, L484_009578, L484_009704, L484_009714, L484_009742, L484_009753, L484_010118, L484_010128, L484_010218, L484_010349, L484_010369, L484_010512, L484_010612, L484_010644, L484_010969, L484_011098, L484_011243, L484_011465, L484_011487, L484_011511, L484_011512,
L484_011587, L484_011603, L484_011676, L484_011693, L484_012011, L484_012029, L484_012148, L484_012171, L484_012183, L484_012221, L484_012222, L484_012305, L484_012333, L484_012414, L484_012548, L484_012556, L484_012595, L484_012662, L484_012727, L484_012850, L484_012933, L484_013324, L484_013375, L484_013433, L484_013588,
L484_013700, L484_013750, L484_013781, L484_013895, L484_013903, L484_014041, L484_014091, L484_014122, L484_014369, L484_014370, L484_014392, L484_014663, L484_014911, L484_015049, L484_015123, L484_015313, L484_015353, L484_015703, L484_015725, L484_015977, L484_016024, L484_016036, L484_016061, L484_016063, L484_016100,
L484_016133, L484_016135, L484_016443, L484_016512, L484_016750, L484_017055, L484_017056, L484_017102, L484_017218, L484_017283, L484_017532, L484_017711, L484_017805, L484_017846, L484_018190, L484_018374, L484_018375, L484_018379, L484_018446, L484_018953, L484_018964, L484_019073, L484_019083, L484_019116, L484_019128,
L484_019188, L484_019290, L484_019567, L484_019608, L484_019738, L484_019775, L484_019796, L484_019842, L484_019860, L484_019906, L484_020100, L484_020104, L484_020336, L484_020345, L484_020365, L484_020428, L484_020556, L484_020700, L484_020833, L484_020916, L484_020993, L484_020996, L484_021010, L484_021057, L484_021068,
L484_021101, L484_021278, L484_021296, L484_021298, L484_021393, L484_021433, L484_021519, L484_021542, L484_021652, L484_021657, L484_021658, L484_021688, L484_021792, L484_021966, L484_021967, L484_021968, L484_021978, L484_022099, L484_022197, L484_022237, L484_022404, L484_022437, L484_022471, L484_022486, L484_022638,
L484_022697, L484_022727, L484_022761, L484_022848, L484_022879, L484_023079, L484_023143, L484_023323, L484_023383, L484_023400, L484_023423, L484_023444, L484_023514, L484_023740, L484_023753, L484_023854, L484_023883, L484_023939, L484_024017, L484_024087, L484_024152, L484_024185, L484_024197, L484_024337, L484_024347,
L484_024363, L484_024431, L484_024611, L484_024644, L484_024680, L484_024768, L484_024837, L484_024839, L484_024885, L484_024970, L484_025341, L484_025376, L484_025517, L484_025634, L484_025752, L484_025815, L484_025857, L484_025925, L484_026047, L484_026219, L484_026242, L484_026255, L484_026279, L484_026318, L484_026330,
L484_026416, L484_026436, L484_026531, L484_026533, L484_026554, L484_026627, L484_026704, L484_026741, L484_026763, L484_026821, L484_027301, L484_027383, L484_027446, L484_027635, L484_027742, L484_027790, L484_027856, L484_027872, L484_028010, L484_028012, L484_028015, L484_028037, L484_028072, Ubiquitin-60S

Regulon: L484_021780 targets
